A KEGG organism pathway
Organism: Rivularia sp. PCC 7116 (Prokaryotes > Bacteria > Cyanobacteriota > Rivularia)
Projected from a reference pathway through KEGG orthologs, so not all of it need apply to this organism.

[Reactions]
- Hexadecanoic acid <=> Palmitoyl-CoA. ATP + Hexadecanoic acid + CoA <=> AMP + Palmitoyl-CoA + Diphosphate (R01280, EC 6.2.1.3). Catalysed by long-chain-fatty-acid---CoA ligase: Riv7116_0854, Riv7116_2847, Riv7116_3075.
- Primary alcohol <=> Aldehyde. Primary alcohol + NAD+ <=> Aldehyde + NADH + H+ (R00623, EC 1.1.1.1). Catalysed by S-(hydroxymethyl)glutathione dehydrogenase / alcohol dehydrogenase: Riv7116_2024.
- Aldehyde <=> Fatty acid. Aldehyde + NAD+ + H2O <=> Fatty acid + NADH + H+ (R00631, EC 1.2.1.3). Catalysed by aldehyde dehydrogenase (NAD+): Riv7116_0631, Riv7116_5722.

Name of this pathway: Fatty acid degradation - Rivularia sp. PCC 7116
KEGG pathway riv00071
Class: Metabolism > Lipid metabolism

[Modules complete in this genome]
- beta-Oxidation, acyl-CoA synthesis (M00086)
